Pathway: DNA replication - Prodigiosinella aquatilis
KEGG pathway prod03030
Organism: Prodigiosinella aquatilis (Prokaryotes > Bacteria > Enterobacteria > Prodigiosinella)
The steps and any description are KEGG's general ones. This genome's genes are matched to them by orthology.
Class: Genetic Information Processing > Replication and repair

A complex network of interacting proteins and enzymes is required for DNA replication. Generally, DNA replication follows a multistep enzymatic pathway. At the DNA replication fork, a DNA helicase (DnaB or MCM complex) precedes the DNA synthetic machinery and unwinds the duplex parental DNA in cooperation with the SSB or RPA. On the leading strand, replication occurs continuously in a 5 to 3 direction, whereas on the lagging strand, DNA replication occurs discontinuously by synthesis and joining of short Okazaki fragments. In prokaryotes, the leading strand replication apparatus consists of a DNA polymerase (pol III core), a sliding clamp (beta), and a clamp loader (gamma delta complex). The DNA primase (DnaG) is needed to form RNA primers. Normally, during replication of the lagging-strand DNA template, an RNA primer is removed either by an RNase H or by the 5 to 3 exonuclease activity of DNA pol I, and the DNA ligase joins the Okazaki fragments. In eukaryotes, three DNA polymerases (alpha, delta, and epsilon) have been identified. DNA primase forms a permanent complex with DNA polymerase alpha. PCNA and RFC function as a clamp and a clamp loader. FEN 1 and RNase H1 remove the RNA from the Okazaki fragments and DNA ligase I joins the DNA.

Genes:
* polA (PCO85_00105): DNA polymerase I [K02335; EC 2.7.7.7]
* ligB (PCO85_00200): NAD-dependent DNA ligase LigB [K01972; EC 6.5.1.2]
* PCO85_02265: DNA polymerase III subunit chi [K02339; EC 2.7.7.7]
* dnaG (PCO85_03260): DNA primase [K02316; EC 2.7.7.101]
* PCO85_03560: DNA polymerase III subunit psi [K02344; EC 2.7.7.7]
* dnaB-PI (PCO85_05240): SPI-7-type island replicative DNA helicase [K02314; EC 5.6.2.3]
* rnhB (PCO85_06070): ribonuclease HII [K03470; EC 3.1.26.4]
* dnaE (PCO85_06075): DNA polymerase III subunit alpha [K02337; EC 2.7.7.7]
* dnaX (PCO85_06635): DNA polymerase III subunit gamma/tau [K02343; EC 2.7.7.7]
* holA (PCO85_07090): DNA polymerase III subunit delta [K02340; EC 2.7.7.7]
* PCO85_09835: DNA polymerase III subunit theta [K02345; EC 2.7.7.7]
* holB (PCO85_12670): DNA polymerase III subunit delta' [K02341; EC 2.7.7.7]
* dnaQ (PCO85_17065): DNA polymerase III subunit epsilon [K02342; EC 2.7.7.7]
* ligA (PCO85_18310): NAD-dependent DNA ligase LigA [K01972; EC 6.5.1.2]
* dnaB (PCO85_18810): replicative DNA helicase [K02314; EC 5.6.2.3]
* PCO85_19025: single-stranded DNA-binding protein [K03111]
* dnaN (PCO85_22515): DNA polymerase III subunit beta [K02338; EC 2.7.7.7]
